Pentose phosphate pathway in Operophtera brumata

Class: Carbohydrate degradation. Proteins placed by automatic annotation (unreviewed entries).

Sub-pathway: D-ribose 5-phosphate from D-ribulose 5-phosphate (non-oxidative stage)
Step 1 of 1: ribose-5-phosphate isomerase (EC 5.3.1.6). Genes: OBRU01_18169 (A0A0L7KZG1)
  aldehydo-D-ribose 5-phosphate = D-ribulose 5-phosphate [RHEA:14657]

Sub-pathway: D-ribulose 5-phosphate from D-glucose 6-phosphate (oxidative stage)
Step 1 of 3: glucose-6-phosphate dehydrogenase (NADP(+)) (EC 1.1.1.49); glucose-6-phosphate dehydrogenase [NAD(P)(+)] (EC 1.1.1.363). Genes: OBRU01_08591 (A0A0L7LHT6)
  D-glucose 6-phosphate + NADP(+) = 6-phospho-D-glucono-1,5-lactone + NADPH + H(+) [RHEA:15841]
Step 2 of 3: 6-phosphogluconolactonase (EC 3.1.1.31). Genes: OBRU01_10752 (A0A0L7LDU1)
  6-phospho-D-glucono-1,5-lactone + H2O = 6-phospho-D-gluconate + H(+) [RHEA:12556]
Step 3 of 3: phosphogluconate dehydrogenase (NADP(+)-dependent, decarboxylating) (EC 1.1.1.44). Genes: OBRU01_05568 (A0A0L7LMM2)
  6-phospho-D-gluconate + NADP(+) = D-ribulose 5-phosphate + CO2 + NADPH [RHEA:10116]

Not placed at a step:
Other members. Genes: OBRU01_07243 (A0A0L7LIY9), OBRU01_07244 (A0A0L7LJA2)
